# RNA biosynthesis > organelle machinery > RNA polymerase activities > nuclear-encoded organellar RNA polymerase (NEP)

Organism: Asparagus officinalis
Source: MapMan bin assignment (PLAZA 5.0)

Genes assigned to this bin (2):
- evm.TU.AsparagusV1_Unassigned.850.V1.1
- evm.TU.AsparagusV1_01.24.V1.1

Identifier: 15.6.1.1
Parent bin: RNA biosynthesis > organelle machinery > RNA polymerase activities
